Protoporphyrin-IX biosynthesis in Halopelagius inordinatus

Class: Porphyrin-containing compound metabolism. Proteins placed by automatic annotation (unreviewed entries).

Sub-pathway: 5-aminolevulinate from L-glutamyl-tRNA(Glu)
Step 1 of 2: glutamyl-tRNA reductase (EC 1.2.1.70). Genes: hemA (SAMN04488063_2367, A0A1I2SUC9)
  (S)-4-amino-5-oxopentanoate + tRNA(Glu) + NADP(+) = L-glutamyl-tRNA(Glu) + NADPH + H(+) [RHEA:12344]
Step 2 of 2: glutamate-1-semialdehyde 2,1-aminomutase (EC 5.4.3.8). Genes: hemL (SAMN04488063_0205, A0A1I2LE40)
  (S)-4-amino-5-oxopentanoate = 5-aminolevulinate [RHEA:14265]

Sub-pathway: coproporphyrinogen-III from 5-aminolevulinate
Step 1 of 4: porphobilinogen synthase (EC 4.2.1.24). Genes: SAMN04488063_0211 (A0A1I2LEK6)
  2 5-aminolevulinate = porphobilinogen + 2 H2O + H(+) [RHEA:24064]
